# Glycerolipid metabolism - Clostridium bornimense
KEGG pathway clt00561
Organism: Clostridium bornimense (Prokaryotes > Bacteria > Clostridia > Clostridium)
The steps and any description are KEGG's general ones. This genome's genes are matched to them by orthology.
Class: Metabolism > Lipid metabolism

[Acylglycerol degradation (module M00098, partly present)]
1. Triacylglycerol => 1,2-Diacyl-sn-glycerol. Triacylglycerol + H2O <=> 1,2-Diacyl-sn-glycerol + Fatty acid (R02250, EC 3.1.1.3). Catalysed by triacylglycerol lipase: CM240_0436.
2. 1,2-Diacyl-sn-glycerol => 1-Acylglycerol. 1,2-Diacyl-sn-glycerol + H2O <=> 1-Acylglycerol + Fatty acid (R02687, EC 3.1.1.3). Catalysed by triacylglycerol lipase: CM240_0436.
3. 1-Acylglycerol => Glycerol. Reaction R01351. No gene is listed for this step.

[Further reactions]
1-Acyl-sn-glycerol 3-phosphate => Phosphatidate. Phosphatidate + CoA <=> 1-Acyl-sn-glycerol 3-phosphate + Acyl-CoA (R02241, EC 2.3.1.51). Catalysed by 1-acyl-sn-glycerol-3-phosphate acyltransferase: CM240_0969, CM240_1304.
1,2-Diacyl-sn-glycerol => Phosphatidate. ATP + 1,2-Diacyl-sn-glycerol <=> ADP + Phosphatidate (R02240, EC 2.7.1.107). Catalysed by diacylglycerol kinase (ATP): CM240_1469.
1,2-Diacyl-sn-glycerol => 3-D-Glucosyl-1,2-diacylglycerol. UDP-glucose + 1,2-Diacyl-sn-glycerol <=> UDP + 3-D-Glucosyl-1,2-diacylglycerol (R02689, EC 2.4.1.315). Catalysed by processive 1,2-diacylglycerol beta-glucosyltransferase: CM240_0996, CM240_2307.
3-D-Glucosyl-1,2-diacylglycerol => Diglucosyldiacylglycerol. 3-D-Glucosyl-1,2-diacylglycerol + UDP-glucose <=> Diglucosyldiacylglycerol + UDP (R04377, EC 2.4.1.315). Catalysed by processive 1,2-diacylglycerol beta-glucosyltransferase: CM240_0996, CM240_2307.
Diglucosyldiacylglycerol => Glycerophosphoglycoglycerolipid. Phosphatidylglycerol + Diglucosyldiacylglycerol <=> 1,2-Diacyl-sn-glycerol + Glycerophosphoglycoglycerolipid (R05081, EC 2.7.8.20). Catalysed by lipoteichoic acid synthase: CM240_0013.
alpha-Kojibiosyldiacylglycerol => Glycerophosphoglycoglycerolipid. Phosphatidylglycerol + alpha-Kojibiosyldiacylglycerol <=> 1,2-Diacyl-sn-glycerol + Glycerophosphoglycoglycerolipid (R10849, EC 2.7.8.20). Catalysed by lipoteichoic acid synthase: CM240_0013.
D-Glyceraldehyde <=> D-Glycerate. D-Glyceraldehyde + NAD+ + H2O <=> D-Glycerate + NADH + H+ (R01752, EC 1.2.1.3). Catalysed by aldehyde dehydrogenase (NAD+): ywdH (CM240_0331).
D-Glycerate => 2-Phospho-D-glycerate. D-Glycerate + ATP <=> 2-Phospho-D-glycerate + ADP (R08572, EC 2.7.1.165). Catalysed by glycerate 2-kinase: glxK (CM240_1080).
Acyl-[acyl-carrier protein] => Acyl phosphate. Acyl-[acyl-carrier protein] + Orthophosphate <=> Acyl phosphate + Acyl-carrier protein (R12240, EC 2.3.1.274). Catalysed by phosphate acyltransferase: plsX (CM240_1897).
